L-serine biosynthesis in Salmonella enterica subsp. enterica serovar Poona

Class: Amino-acid biosynthesis. Proteins placed by automatic annotation (unreviewed entries).

Sub-pathway: L-serine from 3-phospho-D-glycerate
Step 2 of 3: phosphoserine transaminase (EC 2.6.1.52). Genes: C9F07_32730 (A0A4Z0KGF9)
  O-phospho-L-serine + 2-oxoglutarate = 3-phosphooxypyruvate + L-glutamate [RHEA:14329]
  4-(phosphooxy)-L-threonine + 2-oxoglutarate = (R)-3-hydroxy-2-oxo-4-phosphooxybutanoate + L-glutamate [RHEA:16573]
Step 3 of 3: phosphoserine phosphatase (EC 3.1.3.3). Genes: serB (C9F07_12535, A0A4Z0N0V3)
  O-phospho-L-serine + H2O = L-serine + phosphate [RHEA:21208]
  O-phospho-D-serine + H2O = D-serine + phosphate [RHEA:24873]
